Bile acid biosynthesis in Clupea harengus

Class: Lipid metabolism. Proteins placed by automatic annotation (unreviewed entries).

Member: cholesterol 7alpha-monooxygenase (EC 1.14.14.23). Genes: LOC105893799 (A0A6P3VM59)
  cholesterol + reduced [NADPH--hemoprotein reductase] + O2 = 7alpha-hydroxycholesterol + oxidized [NADPH--hemoprotein reductase] + H2O + H(+) [RHEA:21812]
